AGORA2 Klebsiella oxytoca ERR2221399: Heme synthesis
Organism: Klebsiella oxytoca ERR2221399
9 reactions and 8 genes.
Reactions are grouped by the subsystem they have in other AGORA2 strains.

1. Ferrochelatase, Cytosol
   Fe2+ + Protoporphyrin => 2 H+ + Protoheme  (cytoplasm)
   Genes: ERR2221399.contigs.RAST.CDS.1688

2. Heme O synthase, EC 2.5.1.-
   Farnesyl diphosphate + H2O + Protoheme => Heme O + Diphosphate  (cytoplasm)
   Genes: ERR2221399.contigs.RAST.CDS.1762

3. glutamate-1-semialdehyde aminotransferase, EC 5.4.3.8
   L-Glutamate 1-semialdehyde <=> 5-Amino-4-oxopentanoate  (cytoplasm)
   Genes: ERR2221399.contigs.RAST.CDS.1226

4. Porphobilinogen Synthase, EC 4.2.1.24
   2 5-Amino-4-oxopentanoate => 2 H2O + H+ + Porphobilinogen  (cytoplasm)
   Genes: ERR2221399.contigs.RAST.CDS.1866

5. Hydroxymethylbilane Synthase, EC 2.5.1.61, 4.3.1.8
   H2O + 4 Porphobilinogen => Hydroxymethylbilane + 4 Ammonium  (cytoplasm)
   Genes: ERR2221399.contigs.RAST.CDS.634

6. Uroporphyrinogen-Iii Synthase, EC 4.2.1.75
   Hydroxymethylbilane => H2O + Uroporphyrinogen III  (cytoplasm)
   Genes: ERR2221399.contigs.RAST.CDS.633

7. Uroporphyrinogen Decarboxylase (Uroporphyrinogen Iii), EC 4.1.1.37
   4 H+ + Uroporphyrinogen III => 4 CO2 + Coproporphyrinogen III  (cytoplasm)
   Genes: ERR2221399.contigs.RAST.CDS.312

8. Coproporphyrinogen Oxidase (O2 Required), EC 1.3.3.3
   Coproporphyrinogen III + 2 H+ + O2 => 2 CO2 + 2 H2O + Protoporphyrinogen IX  (cytoplasm)
   Genes: ERR2221399.contigs.RAST.CDS.2297

9. uroporphyrinogen decarboxylase (uroporphyrinogen I), EC 4.1.1.37
   UroporphyrinogenI + 4 H+ => 4 CO2 + Coproporphyrinogen I  (cytoplasm)
   Genes: ERR2221399.contigs.RAST.CDS.312